Tricarboxylic acid cycle in Agrobacterium albertimagni AOL15

Class: Carbohydrate metabolism. Proteins placed by automatic annotation (unreviewed entries).

Sub-pathway: isocitrate from oxaloacetate
Step 1 of 2: citrate synthase (unknown stereospecificity) (EC 2.3.3.16); citrate (Si)-synthase (EC 2.3.3.1). Genes: gltA (QWE_24083, K2PZR9), gltA (QWE_22141, K2Q815)
  oxaloacetate + acetyl-CoA + H2O = citrate + CoA + H(+) [RHEA:16845]
Step 2 of 2: aconitate hydratase (EC 4.2.1.3); 2-methylisocitrate dehydratase (EC 4.2.1.99). Genes: QWE_01320 (K2QZV9)
  citrate = D-threo-isocitrate [RHEA:10336]
  (2S,3R)-3-hydroxybutane-1,2,3-tricarboxylate = 2-methyl-cis-aconitate + H2O [RHEA:17941]

Sub-pathway: succinate from succinyl-CoA (ligase route)
Step 1 of 1: succinate--CoA ligase (ADP-forming) (EC 6.2.1.5); succinate--CoA ligase (GDP-forming) (EC 6.2.1.4). Genes: sucD (QWE_02345, K2R0N8)
  succinate + ATP + CoA = succinyl-CoA + ADP + phosphate [RHEA:17661]
  GTP + succinate + CoA = succinyl-CoA + GDP + phosphate [RHEA:22120]
Step 1 of 1: succinate--CoA ligase (ADP-forming) (EC 6.2.1.5); succinate--CoA ligase (GDP-forming) (EC 6.2.1.4); malate--CoA ligase (EC 6.2.1.9). Genes: sucC (QWE_02340, K2QJN6)
  succinate + ATP + CoA = succinyl-CoA + ADP + phosphate [RHEA:17661]
  GTP + succinate + CoA = succinyl-CoA + GDP + phosphate [RHEA:22120]
  (S)-malate + ATP + CoA = (S)-malyl-CoA + ADP + phosphate [RHEA:26193]

Sub-pathway: fumarate from succinate (eukaryal route)
Step 1 of 1: succinate dehydrogenase (EC 1.3.5.1). Genes: sdhA (QWE_02315, K2QJN2), sdhB (QWE_02320, K2R0N4)
  a quinone + succinate = fumarate + a quinol [RHEA:40523]

Sub-pathway: (S)-malate from fumarate
Step 1 of 1: fumarate hydratase (EC 4.2.1.2). Genes: fumC (QWE_10377, K2QWA8)
  (S)-malate = fumarate + H2O [RHEA:12460]

Not placed at a step:
Other members. Genes: QWE_09555 (K2Q3W5), QWE_02310 (K2Q851), QWE_04563 (K2QZH9)
